CTP biosynthesis via de novo pathway in Haloarcula rubripromontorii

Class: Pyrimidine metabolism. Proteins placed by automatic annotation (unreviewed entries).

Sub-pathway: UDP from UMP (UMPK route)
Step 1 of 1: UMP kinase (EC 2.7.4.22). Genes: pyrH (AMS69_02195, A0A0M9AP92)
  UMP + ATP = UDP + ADP [RHEA:24400]

Sub-pathway: CTP from UDP
Step 2 of 2: CTP synthase (glutamine hydrolyzing) (EC 6.3.4.2). Genes: pyrG (AMS69_00830, A0A0M9ANG8)
  UTP + L-glutamine + ATP + H2O = CTP + L-glutamate + ADP + phosphate + 2 H(+) [RHEA:26426]
  UTP + NH4(+) + ATP = CTP + ADP + phosphate + 2 H(+) [RHEA:16597]
  L-glutamine + H2O = L-glutamate + NH4(+) [RHEA:15889]
